Organism: Triticum urartu
Source: WheataCyc enzyme list, placed on PMN pathways by enzyme name (computationally predicted pathway/genome database)

Reactions in order:
1. a palmitoleoyl-[acp] + a malonyl-[acp] + H+ => an (11Z)-3-oxooctadec-11-enoyl-[acp] + CO2 + a soluble [acyl-carrier protein] (EC 2.3.1.179)
   enzyme: 3-oxo-cis-vaccenoyl-[acp] synthase, encoded by TuG1812G0400001479.01, TuG1812G0200001824.01
2. an (11Z)-3-oxooctadec-11-enoyl-[acp] + NADPH + H+ => a (3R,11Z)-3-hydroxyoctadec-11-enoyl-[acp] + NADP+ (EC 1.1.1.100)
   no enzyme is linked to this step in the database
3. a (3R,11Z)-3-hydroxyoctadec-11-enoyl-[acp] => a (2E,11Z)-octadeca-2,11-dienoyl-[acp] + H2O (EC 4.2.1.59)
   no enzyme is linked to this step in the database
4. a (2E,11Z)-octadeca-2,11-dienoyl-[acp] + NADH + H+ => a cis-vaccenoyl-[acp] + NAD+ (EC 1.3.1.9)
   no enzyme is linked to this step in the database
5. a cis-vaccenoyl-[acp] + H2O => cis-vaccenate + a soluble [acyl-carrier protein] + H+ (EC 3.1.2.14; location: periplasm (sensu Gram-negative Bacteria), cytosol)
   no enzyme is linked to this step in the database

Genes (2): TuG1812G0400001479.01, TuG1812G0200001824.01

Pathway name: cis-vaccenate biosynthesis

Identifier: PWY-5973
Synonyms: cis vaccenic acid acid biosynthesis
Pathway class: Unsaturated Fatty Acid Biosynthesis
Linked pathways: a palmitoleoyl-[acp] -> palmitoleate biosynthesis I (from (5Z)-dodec-5-enoate); a cis-vaccenoyl-[acp] -> CDP-diacylglycerol biosynthesis II
Evidence in the reference record: experimental

Summary (from the reference record of this pathway):
The only unsaturated fatty acids found in Escherichia coli, palmitoleate and cis-vaccenate, comprise about one-half the fatty acid content of the organism. The proportion of unsaturated fatty acids is known to increase in Escherichia coli with lower growth temperature, a phenomenon found in most organisms that provides a mechanism for adjusting the lipid phase transition of the membrane phospholipids to differing temperatures. β-ketoacyl-ACP synthase II is the only enzyme that can catalyze the conversion of palmitoleate to cis-vaccenate, and is believed to play a major role in the thermal regulation of fatty acid composition of the membrane phospholipids of Escherichia coli [PMID 6988423]. β-ketoacyl-ACP synthase II is one of three β-ketoacyl-ACP synthases (KAS) in Escherichia coli: β-ketoacyl-ACP synthase I, β-ketoacyl-ACP synthase II and β-ketoacyl-ACP synthase III, encoded by fabB, fabF and fabH, respectively. It has been shown that β-ketoacyl-ACP synthase II is more active at low temperatures (relative to the overall rate of fatty acid synthesis) than at high temperatures [PMID 7002930]. This relative increase results in the production of cis-vaccenate rather than palmitoleate. Furthermore, because the former (but not the later) can be incorporated into both positions of sn-glycerol 3-phosphate, the synthesis of diunsaturated phospholipids occurs and the thermotrophic phase transition of the membrane phospholipids is lowered [PMID 6988423]. Some plant species such as Asclepias syriaca and Dolichandra unguis-cati (Doxantha unguis-cati L.) produce relatively high levels of palmitoleate and cis-vaccenate in their seed oils. The plastidal synthesis of cis-vaccenate from palmitoleate via KASII is thought to be similar to that of the Escherichia coli pathway (in [PMID 20943853]). KAS II enzymes (EC 2.3.1.179) have been characterized in Brassica napus [PMID 11442062] and Spinacia oleracea [PMID 6756317], and a NADH-dependent enoyl-ACP reductase (EC 1.3.1.9) has been characterized in these and several other plant species [PMID 6756317, 1912503, 7075600, 7125663].
